Organism: Physcomitrium patens
Source: MapMan bin assignment (PLAZA 5.0)

Genes assigned to this bin (3):
- LOC112284338 (protein PLASTID MOVEMENT IMPAIRED 1-RELATED 1)
- LOC112288517 (protein PLASTID MOVEMENT IMPAIRED 1-RELATED 1)
- LOC112290231 (protein PLASTID MOVEMENT IMPAIRED 1-RELATED 1)

MapMan bin: Cytoskeleton organisation > plastid movement > actin stability co-factor (PMIR)
Identifier: 20.5.5
Parent bin: Cytoskeleton organisation > plastid movement
